A KEGG organism pathway
Organism: Sphingomonas radiodurans (Prokaryotes > Bacteria > Alphaproteobacteria > Sphingomonas)
Projected from a reference pathway through KEGG orthologs, so not all of it need apply to this organism.

[Interactions and regulation (reference wiring, genes placed by orthology)]
  LLW23_00555 [iscS]/LLW23_00560 [iscS] activates LLW23_05205 [TST].
  moaD binds moeB.
  moaD activates LLW23_17375 [MOCS2B].
  LLW23_00555 [iscS]/LLW23_00560 [iscS] activates moeB.

[Genes]
  LLW23_00555: cysteine desulfurase family protein [K04487; EC 2.8.1.7]
  LLW23_00560: aminotransferase class V-fold PLP-dependent enzyme [K04487; EC 2.8.1.7]
  LLW23_05205: sulfurtransferase [K01011; EC 2.8.1.1, 2.8.1.2]
  mnmA (LLW23_12955): tRNA 2-thiouridine(34) synthase MnmA [K00566; EC 2.8.1.13]
  LLW23_17375: molybdenum cofactor biosynthesis protein MoaE [K03635; EC 2.8.1.12]
  moaA (LLW23_16510): GTP 3',8-cyclase MoaA [K03639; EC 4.1.99.22]
  moaD (LLW23_17370): molybdopterin converting factor subunit 1 [K03636]
  moeB (LLW23_02535): molybdopterin-synthase adenylyltransferase MoeB [K21029; EC 2.7.7.80]
  moaC (LLW23_15645): cyclic pyranopterin monophosphate synthase MoaC [K03637; EC 4.6.1.17]
  moaB (LLW23_13955): molybdenum cofactor biosynthesis protein B [K03638; EC 2.7.7.75]

Name of this pathway: Sulfur relay system - Sphingomonas radiodurans
KEGG pathway srad04122
Class: Genetic Information Processing > Folding, sorting and degradation
